Purine nucleoside salvage in Luteibacter pinisoli

Class: Purine metabolism. Proteins placed by automatic annotation (unreviewed entries).

Member: S-methyl-5'-thioinosine phosphorylase (EC 2.4.2.44). Genes: FIV34_08540 (A0A4Y5Z4A1)
  S-methyl-5'-thioinosine + phosphate = 5-(methylsulfanyl)-alpha-D-ribose 1-phosphate + hypoxanthine [RHEA:30643]
